EMBL GEMs Friedmanniella sagamiharensis DSM 21743: Exchange and demand reactions
Organism: Friedmanniella sagamiharensis DSM 21743
162 reactions.

Boundary reactions, extracellular space, both ways: D-Glucose; H2O; 2-Dehydro-D-gluconate; H+; 2 Hydroxymethyl phenol; 2-Phosphoglycolate; D-Glycerate 2-phosphate; 3 Hydroxyphenylacetic acid; L-alanine-D-glutamate-meso-2,6-diaminoheptanedioate; 3-Phospho-D-glycerate; 4-Hydroxy-L-threonine; Chloride; Dextrin; Starch; L-Arabinose; Alpha-L-Arabinan (3 subunits); L Arabinitol; Acetoacetate; Acetaldehyde; Choline; Cis-Aconitate; Phosphate; Riboflavin; Acetyl-cystine-bimane; Adenosine; Inosine; Ammonium; Adenine; L-Malate; D-Alanyl-D-alanine; L-Asparagine; D-Alanine; L-Glutamine; L-Threonine; L-Arginine; Cys-Gly; Maltose; Amylose (n=300 repeat units, alpha-1,4-glc); N-Acetyl-D-glucosamine(anhydrous)N-Acetylmuramic acid; D Arabinose; Fe3+; L-Lysine; Ornithine; Arsenite; Arsenate; Potassium; L-Proline; Beta-Alanine; Cellobiose; Bimane; Butanesulfonate; Benzaldehyde; Benzoate; Calcium; 1,5-Diaminopentane; Choline sulfate; Magnesium; Mn2+; Co2+; Zinc; Succinate; CO2; Coenzyme A; Cytosine; Cu2+; O2; L-Glutamate; Cytidine; Diacetyl; Deoxyadenosine; Deoxycytidine; Deoxyribose; 1-deoxy-D-xylulose; D-Galacturonate; Ethanolamine; Ethanesulfonate; Fe2+; Folate; Fumarate; Sn-Glycero-3-phosphocholine; Sn-Glycero-3-phosphoethanolamine; Glycerophosphoglycerol; Sn-Glycero-3-phospho-1-inositol; Glycerophosphoserine; D-Galactose; L-Galactonate; D-Galactarate; Galactitol; Reduced glutathione; Beta-1,3/1,4-glucan (Barley, n=6, Glc beta1->3,4 Glc); Beta-1,3/1,4-glucan (Barley, n=4, Glc beta1->3,4 Glc); Glycerol 3-phosphate; Glycine betaine; Glycogen (n=1500 repeat units) (glc alpha 1,4/6 glc); Guanosine; Oxidized glutathione; Hydrogen peroxide; Guanine; Hydrogen sulfide; Protoheme; Hexanesulfonate; L-Histidine; 4-Hydroxyphenylacetate; Taurine; Isobutyrate; Isocitrate; L-Idonate; Myo-Inositol; Isethionate; Alpha L Arabinan; Lactose; L-Lactate; Laminaribiose; Maltoheptaose; Mannotetraose; Undecaprenyl-diphospho-N-acetylmuramoyl-(N-acetylglucosamine)-L-ala-D-glu-meso-2,6-diaminopimeloyl-D-ala-D-ala; Methanesulfonate; NMN; Nitrite; UMP; Nitrate; Nitric oxide; Uridine; Oxaloacetate; Phenylacetic acid; Phthiocerol dimycocerosate A (Mtb); (R)-Pantothenate; Phosphonate; L-Prolinylglycine; Putrescine; Pyridoxine; Pyruvate; Sulfate; Urate; Raffinose; Ribitol; Spermidine; D-Ribose; L-Rhamnose; Salmochelin-S4-Fe-III; Salmochelin-S4; Salicin; D-Sorbitol; Shikimate; Sucrose; Sulfoacetate; D-Tagatose; L-tartrate; Tetrathionate; Thymidine.
Boundary reactions, extracellular space, both ways: Trehalose; Thiosulfate; Xanthine; Xanthosine; Xylan (12 backbone units, 3 glcur side chain); Xylan (4 backbone units, 1 glcur side chain); Xylan (8 backbone units, 2 glcur side chain); Xylotriose; D-Xylose; Xylobiose.
Boundary reactions, cytosol, leaves the system: 4-Hydroxy-benzyl alcohol; Siroheme.